Pathway: Biosynthesis of unsaturated fatty acids - Streptomyces glycanivorans
KEGG pathway sgly01040
Organism: Streptomyces glycanivorans (Prokaryotes > Bacteria > Actinomycetota > Streptomyces)
Genes are placed on KEGG's reference pathway by orthology. The organism may not use every step.
Only part of this genome's gene assignments is listed here.
Class: Metabolism > Lipid metabolism

Reactions
  Octadecanoyl-[acyl-carrier protein] => Oleoyl-[acyl-carrier protein]. Octadecanoyl-[acyl-carrier protein] + 2 Reduced ferredoxin + Oxygen + 2 H+ <=> Oleoyl-[acyl-carrier protein] + 2 Oxidized ferredoxin + 2 H2O (R03370, EC 1.14.19.2). Catalysed by acyl-[acyl-carrier protein] desaturase: P8A20_03630.
  Links Stearoyl-CoA and Oleoyl-CoA. Stearoyl-CoA + NADPH + H+ + Oxygen <=> Oleoyl-CoA + NADP+ + 2 H2O (R12048, EC 1.14.19.-). Catalysed by stearoyl-CoA 9-desaturase NADPH oxidoreductase: P8A20_36835.
